L-cysteine biosynthesis in Geobacillus stearothermophilus

Class: Amino-acid biosynthesis. Proteins placed by automatic annotation (unreviewed entries).

Sub-pathway: L-cysteine from L-serine
Step 2 of 2: cysteine synthase (EC 2.5.1.47). Genes: Q84IF9, Q9F983
  O-acetyl-L-serine + hydrogen sulfide = L-cysteine + acetate [RHEA:14829]
